# Valine, leucine and isoleucine biosynthesis - Dickeya zeae
KEGG pathway dzc00290
Organism: Dickeya zeae (Prokaryotes > Bacteria > Enterobacteria > Dickeya)
Genes are placed on KEGG's reference pathway by orthology. The organism may not use every step.
Class: Metabolism > Amino acid metabolism

## Valine/isoleucine biosynthesis, pyruvate => valine / 2-oxobutanoate => isoleucine (module M00019, complete in this genome)
1) Pyruvate => (S)-2-Acetolactate. (S)-2-Acetolactate + CO2 <=> 2 Pyruvate (R00226, EC 2.2.1.6). Catalysed by acetolactate synthase I/II/III large subunit: W909_19100, W909_17010, W909_17075, W909_03255; acetolactate synthase I/III small subunit: ilvH (W909_17005), W909_17080; acetolactate synthase II small subunit: W909_19095.
2) (S)-2-Acetolactate <=> 3-Hydroxy-3-methyl-2-oxobutanoic acid (R05071, EC 1.1.1.86). Catalysed by ketol-acid reductoisomerase: W909_19060.
3) 3-Hydroxy-3-methyl-2-oxobutanoic acid <=> (R)-2,3-Dihydroxy-3-methylbutanoate. (R)-2,3-Dihydroxy-3-methylbutanoate + NADP+ <=> 3-Hydroxy-3-methyl-2-oxobutanoic acid + NADPH + H+ (R04440, EC 1.1.1.86). Catalysed by ketol-acid reductoisomerase: W909_19060.
Alternative to steps 2-3: (S)-2-Acetolactate => (R)-2,3-Dihydroxy-3-methylbutanoate. (R)-2,3-Dihydroxy-3-methylbutanoate + NADP+ <=> (S)-2-Acetolactate + NADPH + H+ (R04439, EC 1.1.1.86). Catalysed by ketol-acid reductoisomerase: W909_19060.
4) (R)-2,3-Dihydroxy-3-methylbutanoate => 3-Methyl-2-oxobutanoic acid. (R)-2,3-Dihydroxy-3-methylbutanoate <=> 3-Methyl-2-oxobutanoic acid + H2O (R04441, EC 4.2.1.9). Catalysed by dihydroxy-acid dehydratase: W909_19085.
5) 3-Methyl-2-oxobutanoic acid => L-Valine. L-Valine + 2-Oxoglutarate <=> 3-Methyl-2-oxobutanoic acid + L-Glutamate (R01214, EC 2.6.1.42). Catalysed by branched-chain amino acid aminotransferase: W909_19090.
6) New starting compound: 2-Oxobutanoate => (S)-2-Aceto-2-hydroxybutanoate. Pyruvate + 2-Oxobutanoate <=> (S)-2-Aceto-2-hydroxybutanoate + CO2 (R08648, EC 2.2.1.6). Catalysed by acetolactate synthase I/II/III large subunit: W909_19100, W909_17010, W909_17075, W909_03255; acetolactate synthase I/III small subunit: ilvH, W909_17080; acetolactate synthase II small subunit: W909_19095.
7) (S)-2-Aceto-2-hydroxybutanoate <=> (R)-3-Hydroxy-3-methyl-2-oxopentanoate (R05069, EC 1.1.1.86). Catalysed by ketol-acid reductoisomerase: W909_19060.
8) (R)-3-Hydroxy-3-methyl-2-oxopentanoate <=> (R)-2,3-Dihydroxy-3-methylpentanoate. (R)-2,3-Dihydroxy-3-methylpentanoate + NADP+ <=> (R)-3-Hydroxy-3-methyl-2-oxopentanoate + NADPH + H+ (R05068, EC 1.1.1.86). Catalysed by ketol-acid reductoisomerase: W909_19060.
9) (R)-2,3-Dihydroxy-3-methylpentanoate => (S)-3-Methyl-2-oxopentanoic acid. (R)-2,3-Dihydroxy-3-methylpentanoate <=> (S)-3-Methyl-2-oxopentanoic acid + H2O (R05070, EC 4.2.1.9). Catalysed by dihydroxy-acid dehydratase: W909_19085.
10) (S)-3-Methyl-2-oxopentanoic acid => L-Isoleucine. L-Isoleucine + 2-Oxoglutarate <=> (S)-3-Methyl-2-oxopentanoic acid + L-Glutamate (R02199, EC 2.6.1.42). Catalysed by branched-chain amino acid aminotransferase: W909_19090.

## Leucine biosynthesis, 2-oxoisovalerate => 2-oxoisocaproate (module M00432, complete in this genome)
1) 3-Methyl-2-oxobutanoic acid + Acetyl-CoA => alpha-Isopropylmalate. alpha-Isopropylmalate + CoA <=> Acetyl-CoA + 3-Methyl-2-oxobutanoic acid + H2O (R01213, EC 2.3.3.13). Catalysed by 2-isopropylmalate synthase: W909_17020.
2) alpha-Isopropylmalate <=> (2R,3S)-3-Isopropylmalate. alpha-Isopropylmalate <=> 2-Isopropylmaleate + H2O (R03968, EC 4.2.1.33). Catalysed by 3-isopropylmalate/(R)-2-methylmalate dehydratase large subunit: W909_17030; 3-isopropylmalate/(R)-2-methylmalate dehydratase small subunit: leuD (W909_17035). Then: (2R,3S)-3-Isopropylmalate <=> 2-Isopropylmaleate + H2O (R04001, EC 4.2.1.33). Catalysed by 3-isopropylmalate/(R)-2-methylmalate dehydratase large subunit: W909_17030; 3-isopropylmalate/(R)-2-methylmalate dehydratase small subunit: leuD.
3) (2R,3S)-3-Isopropylmalate => 4-Methyl-2-oxopentanoate. (2R,3S)-3-Isopropylmalate + NAD+ <=> (2S)-2-Isopropyl-3-oxosuccinate + NADH + H+ (R04426, EC 1.1.1.85). Catalysed by 3-isopropylmalate dehydrogenase: W909_17025. Then: 4-Methyl-2-oxopentanoate + CO2 <=> (2S)-2-Isopropyl-3-oxosuccinate (R01652). Non-enzymatic.

## Isoleucine biosynthesis, pyruvate => 2-oxobutanoate (module M00535, partly present)
1) Pyruvate => (R)-2-Methylmalate. Reaction R07399. No gene is listed for this step.
2) (R)-2-Methylmalate => 2-Methylmaleate. (R)-2-Methylmalate <=> 2-Methylmaleate + H2O (R03896, EC 4.2.1.35). Catalysed by 3-isopropylmalate/(R)-2-methylmalate dehydratase large subunit: W909_17030; 3-isopropylmalate/(R)-2-methylmalate dehydratase small subunit: leuD.
3) 2-Methylmaleate => D-erythro-3-Methylmalate. 2-Methylmaleate + H2O <=> D-erythro-3-Methylmalate (R03898, EC 4.2.1.35). Catalysed by 3-isopropylmalate/(R)-2-methylmalate dehydratase large subunit: W909_17030; 3-isopropylmalate/(R)-2-methylmalate dehydratase small subunit: leuD.
4) D-erythro-3-Methylmalate => 2-Oxobutanoate. 2-Oxobutanoate + CO2 + NADH + H+ <=> D-erythro-3-Methylmalate + NAD+ (R00994, EC 1.1.1.85). Catalysed by 3-isopropylmalate dehydrogenase: W909_17025.

## Further reactions
L-Threonine => 2-Oxobutanoate. L-Threonine <=> 2-Oxobutanoate + Ammonia (R00996, EC 4.3.1.19). Catalysed by threonine dehydratase: W909_19080.
3-Methyl-2-oxobutanoic acid <=> L-Valine. L-Valine + Pyruvate <=> 3-Methyl-2-oxobutanoic acid + L-Alanine (R01215, EC 2.6.1.66). Catalysed by valine--pyruvate aminotransferase: avtA (W909_00155); alanine-synthesizing transaminase: W909_13420.
L-Leucine <=> 4-Methyl-2-oxopentanoate. L-Leucine + 2-Oxoglutarate <=> 4-Methyl-2-oxopentanoate + L-Glutamate (R01090, EC 2.6.1.42). Catalysed by branched-chain amino acid aminotransferase: W909_19090.

## Compounds on the reference map, across all species
Pyruvate; Acetyl-CoA; 2-Oxobutanoate; L-Leucine; 3-Methyl-2-oxobutanoic acid; L-Valine; L-Threonine; 4-Methyl-2-oxopentanoate; L-Isoleucine; (S)-3-Methyl-2-oxopentanoic acid; 2-Methylmaleate; alpha-Isopropylmalate; (R)-2-Methylmalate; 2-Isopropylmaleate; 3-Hydroxy-3-methyl-2-oxobutanoic acid; (2S)-2-Isopropyl-3-oxosuccinate; (R)-2,3-Dihydroxy-3-methylbutanoate; (2R,3S)-3-Isopropylmalate; (S)-2-Aceto-2-hydroxybutanoate; (R)-2,3-Dihydroxy-3-methylpentanoate; (S)-2-Acetolactate; D-erythro-3-Methylmalate; (R)-3-Hydroxy-3-methyl-2-oxopentanoate

## Modules complete in this genome
Valine/isoleucine biosynthesis, pyruvate => valine / 2-oxobutanoate => isoleucine (M00019)
Isoleucine biosynthesis, threonine => 2-oxobutanoate => isoleucine (M00570)
Leucine biosynthesis, 2-oxoisovalerate => 2-oxoisocaproate (M00432)

## Related pathways
Glycine, serine and threonine metabolism; Valine, leucine and isoleucine degradation; Pyruvate metabolism
